# RNA degradation - Thermoplasma acidophilum
KEGG pathway tac03018
Organism: Thermoplasma acidophilum (Prokaryotes > Archaea > Thermoplasmatota > Thermoplasma)
Projected from a reference pathway through KEGG orthologs, so not all of it need apply to this organism.
Class: Genetic Information Processing > Folding, sorting and degradation

The correct processing, quality control and turnover of cellular RNA molecules are critical to many aspects in the expression of genetic information. In eukaryotes, two major pathways of mRNA decay exist and both pathways are initiated by poly(A) shortening of the mRNA. In the 5' to 3' pathway, this is followed by decapping which then permits the 5' to 3' exonucleolytic degradation of transcripts. In the 3' to 5' pathway, the exosome, a large multisubunit complex, plays a key role. The exosome exists in archaeal cells, too. In bacteria, endoribonuclease E, a key enzyme involved in RNA decay and processing, organizes a protein complex called degradosome. RNase E or R interacts with the phosphate-dependent exoribonuclease polynucleotide phosphorylase, DEAD-box helicases, and additional factors in the RNA-degrading complex.

[Genes]
- Ta0929: conserved hypothetical protein [K07573]
- Ta1292: conserved hypothetical protein [K03679]
- Ta1294: rRNA processing protein (yeast RRP45) related protein [K12589]
- Ta1293: RNase PH (yeast SIK6) related protein [K11600]
- Ta0882: enolase related protein [K01689; EC 4.2.1.11]
- Ta0297: probable DEAD box protein [K05592; EC 5.6.2.7]
- Ta1087: probable DnaK-type molecular chaperone [K04043]
